Organism: Aegilops tauschii
Source: MapMan bin assignment (PLAZA 5.0)

Genes assigned to this bin (1):
- AET3Gv20648400

MapMan bin: RNA processing > organelle machinery > post-transcriptional gene expression regulation > plastidial mRNA processing factor (SOT5)
Identifier: 16.11.5.10
Parent bin: RNA processing > organelle machinery > post-transcriptional gene expression regulation
